Phosphonate and phosphinate metabolism in Ogataea polymorpha
Subsystem of GAPFILLING (hanpo-GEM), a genome-scale metabolic model of Ogataea polymorpha. It holds 18 reactions and 3 genes.

1. choline phosphate cytididyltransferase, EC 2.7.7.15
   choline phosphate + CTP + H+ -> CDP-choline + diphosphate  (cytoplasm)
   Genes: Hanpo2_76390
   Note: Included by getModelFromHomology

2. phosphoethanolamine cytidyltransferase, EC 2.7.7.14
   CTP + H+ + O-phosphoethanolamine -> CDP-ethanolamine + diphosphate  (cytoplasm)
   Genes: Hanpo2_16355
   Note: Included by getModelFromHomology

3. ethanolaminephosphotransferase (1-16:0, 2-16:1), ER membrane, EC 2.7.8.1, 2.7.8.2
   diglyceride (1-16:0, 2-16:1) + CDP-ethanolamine -> H+ + CMP + phosphatidylethanolamine (1-16:0, 2-16:1)  (endoplasmic reticulum membrane)
   Genes: Hanpo2_15199
   Note: Included by getModelFromHomology

4. ethanolaminephosphotransferase (1-16:1, 2-16:1), ER membrane, EC 2.7.8.1, 2.7.8.2
   diglyceride (1-16:1, 2-16:1) + CDP-ethanolamine -> H+ + CMP + phosphatidylethanolamine (1-16:1, 2-16:1)  (endoplasmic reticulum membrane)
   Genes: Hanpo2_15199
   Note: Included by getModelFromHomology

5. ethanolaminephosphotransferase (1-18:0, 2-16:1), ER membrane, EC 2.7.8.1, 2.7.8.2
   diglyceride (1-18:0, 2-16:1) + CDP-ethanolamine -> H+ + CMP + phosphatidylethanolamine (1-18:0, 2-16:1)  (endoplasmic reticulum membrane)
   Genes: Hanpo2_15199
   Note: Included by getModelFromHomology

6. ethanolaminephosphotransferase (1-18:1, 2-16:1), ER membrane, EC 2.7.8.1, 2.7.8.2
   diglyceride (1-18:1, 2-16:1) + CDP-ethanolamine -> H+ + CMP + phosphatidylethanolamine (1-18:1, 2-16:1)  (endoplasmic reticulum membrane)
   Genes: Hanpo2_15199
   Note: Included by getModelFromHomology

7. ethanolaminephosphotransferase (1-16:0, 2-18:1), ER membrane, EC 2.7.8.1, 2.7.8.2
   diglyceride (1-16:0, 2-18:1) + CDP-ethanolamine -> H+ + CMP + phosphatidylethanolamine (1-16:0, 2-18:1)  (endoplasmic reticulum membrane)
   Genes: Hanpo2_15199
   Note: Included by getModelFromHomology

8. ethanolaminephosphotransferase (1-16:1, 2-18:1), ER membrane, EC 2.7.8.1, 2.7.8.2
   diglyceride (1-16:1, 2-18:1) + CDP-ethanolamine -> H+ + CMP + phosphatidylethanolamine (1-16:1, 2-18:1)  (endoplasmic reticulum membrane)
   Genes: Hanpo2_15199
   Note: Included by getModelFromHomology

9. ethanolaminephosphotransferase (1-18:0, 2-18:1), ER membrane, EC 2.7.8.1, 2.7.8.2
   diglyceride (1-18:0, 2-18:1) + CDP-ethanolamine -> H+ + CMP + phosphatidylethanolamine (1-18:0, 2-18:1)  (endoplasmic reticulum membrane)
   Genes: Hanpo2_15199
   Note: Included by getModelFromHomology

10. ethanolaminephosphotransferase (1-18:1, 2-18:1), ER membrane, EC 2.7.8.1, 2.7.8.2
   diglyceride (1-18:1, 2-18:1) + CDP-ethanolamine -> H+ + CMP + phosphatidylethanolamine (1-18:1, 2-18:1)  (endoplasmic reticulum membrane)
   Genes: Hanpo2_15199
   Note: Included by getModelFromHomology

11. cholinephosphotransferase (1-16:0, 2-16:1), ER membrane, EC 2.7.8.1, 2.7.8.2
   diglyceride (1-16:0, 2-16:1) + CDP-choline -> H+ + CMP + phosphatidylcholine (1-16:0, 2-16:1)  (endoplasmic reticulum membrane)
   Genes: Hanpo2_15199 or Hanpo2_15199
   Note: Included by getModelFromHomology

12. cholinephosphotransferase (1-16:1, 2-16:1), ER membrane, EC 2.7.8.1, 2.7.8.2
   diglyceride (1-16:1, 2-16:1) + CDP-choline -> H+ + CMP + phosphatidylcholine (1-16:1, 2-16:1)  (endoplasmic reticulum membrane)
   Genes: Hanpo2_15199 or Hanpo2_15199
   Note: Included by getModelFromHomology

13. cholinephosphotransferase (1-18:0, 2-16:1), ER membrane, EC 2.7.8.1, 2.7.8.2
   diglyceride (1-18:0, 2-16:1) + CDP-choline -> H+ + CMP + phosphatidylcholine (1-18:0, 2-16:1)  (endoplasmic reticulum membrane)
   Genes: Hanpo2_15199 or Hanpo2_15199
   Note: Included by getModelFromHomology

14. cholinephosphotransferase (1-18:1, 2-16:1), ER membrane, EC 2.7.8.1, 2.7.8.2
   diglyceride (1-18:1, 2-16:1) + CDP-choline -> H+ + CMP + phosphatidylcholine (1-18:1, 2-16:1)  (endoplasmic reticulum membrane)
   Genes: Hanpo2_15199 or Hanpo2_15199
   Note: Included by getModelFromHomology

15. cholinephosphotransferase (1-16:0, 2-18:1), ER membrane, EC 2.7.8.1, 2.7.8.2
   diglyceride (1-16:0, 2-18:1) + CDP-choline -> H+ + CMP + phosphatidylcholine (1-16:0, 2-18:1)  (endoplasmic reticulum membrane)
   Genes: Hanpo2_15199 or Hanpo2_15199
   Note: Included by getModelFromHomology

16. cholinephosphotransferase (1-16:1, 2-18:1), ER membrane, EC 2.7.8.1, 2.7.8.2
   diglyceride (1-16:1, 2-18:1) + CDP-choline -> H+ + CMP + phosphatidylcholine (1-16:1, 2-18:1)  (endoplasmic reticulum membrane)
   Genes: Hanpo2_15199 or Hanpo2_15199
   Note: Included by getModelFromHomology

17. cholinephosphotransferase (1-18:0, 2-18:1), ER membrane, EC 2.7.8.1, 2.7.8.2
   diglyceride (1-18:0, 2-18:1) + CDP-choline -> H+ + CMP + phosphatidylcholine (1-18:0, 2-18:1)  (endoplasmic reticulum membrane)
   Genes: Hanpo2_15199 or Hanpo2_15199
   Note: Included by getModelFromHomology

18. cholinephosphotransferase (1-18:1, 2-18:1), ER membrane, EC 2.7.8.1, 2.7.8.2
   diglyceride (1-18:1, 2-18:1) + CDP-choline -> H+ + CMP + phosphatidylcholine (1-18:1, 2-18:1)  (endoplasmic reticulum membrane)
   Genes: Hanpo2_15199 or Hanpo2_15199
   Note: Included by getModelFromHomology

Genes: Hanpo2_76390, Hanpo2_16355, Hanpo2_15199